MapMan bin: Carbohydrate metabolism > starch metabolism > biosynthesis > starch synthase activities > starch synthase (SSI)
Species: Oryza brachyantha
Database: MapMan bin assignment (PLAZA 5.0)
Identifier: 3.2.2.4.1
Parent bin: Carbohydrate metabolism > starch metabolism > biosynthesis > starch synthase activities

Genes assigned to this bin (1):
- OB06G13760
